16bestgem Ascophyllum nodosum MALE: tRNA charging
Organism: Ascophyllum nodosum
21 reactions and 111 genes.

1. ALANINE--TRNA-LIGASE-RXN
   a tRNAAla + L-alanine + ATP => an L-alanyl-[tRNAAla] + diphosphate + AMP  (cytosol)
   Genes: (A_nodosum_M_contig367_4_1 and A_nodosum_M_contig367_4_3) or (A_nodosum_M_contig182_10_6) or (A_nodosum_M_contig51_119_1) or (A_nodosum_M_contig2912_6_2) or (A_nodosum_M_contig367_4_1) or (A_nodosum_M_contig416_17_1)

2. ARGININE--TRNA-LIGASE-RXN
   a tRNAArg + L-arginine + ATP => an L-arginyl-[tRNAArg] + diphosphate + AMP  (cytosol)
   Genes: (A_nodosum_M_contig428_16_1) or (A_nodosum_M_contig478_75_2)

3. ASPARAGINE--TRNA-LIGASE-RXN
   tRNAAsn + L-asparagine + ATP => an L-asparaginyl-[tRNAAsn] + diphosphate + AMP  (cytosol)
   Genes: (A_nodosum_M_contig2912_6_2) or (A_nodosum_M_contig1430_4_1) or (A_nodosum_M_contig1430_4_1 and A_nodosum_M_contig2912_6_2)

4. ASPARTATE--TRNA-LIGASE-RXN
   tRNAasp + L-aspartate + ATP => an L-aspartyl-[tRNAasp] + diphosphate + AMP  (cytosol)
   Genes: (A_nodosum_M_contig2099_1_1) or (A_nodosum_M_contig1513_5_5) or (A_nodosum_M_contig919_7_1) or (A_nodosum_M_contig528_1_2) or (A_nodosum_M_contig528_1_2 and A_nodosum_M_contig919_7_1) or (A_nodosum_M_contig4358_8_1)

5. CYSTEINE--TRNA-LIGASE-RXN
   a tRNACys + L-cysteine + ATP => an L-cysteinyl-[tRNACys] + diphosphate + AMP  (cytosol)
   Genes: (A_nodosum_M_contig265_43_2) or (A_nodosum_M_contig406_16_1) or (A_nodosum_M_contig341_49_2) or (A_nodosum_M_contig49_97_1) or (A_nodosum_M_contig1335_8_19) or (A_nodosum_M_contig332_50_2) or (A_nodosum_M_contig1413_20_1) or (A_nodosum_M_contig2450_1_2 and A_nodosum_M_contig1237_5_2) or (A_nodosum_M_contig1413_20_1 and A_nodosum_M_contig49_97_1) or (A_nodosum_M_contig446_51_1)

6. Glutamate--tRNA ligase (GLURS-RXN)
   a tRNAglu + L-glutamate + ATP => AMP + an L-glutamyl-[tRNAGlu] + diphosphate  (cytosol)
   Genes: (A_nodosum_M_contig10259_1_1) or (A_nodosum_M_contig543_27_1) or (A_nodosum_M_contig2912_7_3) or (A_nodosum_M_contig66_100_2) or (A_nodosum_M_contig626_15_2) or (A_nodosum_M_contig166_4_3) or (A_nodosum_M_contig341_49_2) or (A_nodosum_M_contig8484_1_3 and A_nodosum_M_contig4012_6_1 and A_nodosum_M_contig10259_1_1 and A_nodosum_M_contig8484_1_4) or (A_nodosum_M_contig4012_6_1 and A_nodosum_M_contig10259_1_1) or (A_nodosum_M_contig223_33_1) or (A_nodosum_M_contig278_35_1 and A_nodosum_M_contig11_72_1)

7. GlnRS (GLUTAMINE--TRNA-LIGASE-RXN)
   a tRNAGln + L-glutamine + ATP => an L-glutaminyl-[tRNAGln] + diphosphate + AMP  (cytosol)
   Genes: (A_nodosum_M_contig341_49_2) or (A_nodosum_M_contig34_63_1) or (A_nodosum_M_contig182_17_9 and A_nodosum_M_contig640_5_1 and A_nodosum_M_contig640_11_1) or (A_nodosum_M_contig651_41_1) or (A_nodosum_M_contig1335_8_19) or (A_nodosum_M_contig640_11_1) or (A_nodosum_M_contig182_17_9) or (A_nodosum_M_contig166_4_3) or (A_nodosum_M_contig640_5_1) or (A_nodosum_M_contig543_27_1) or (A_nodosum_M_contig332_50_2)

8. GLYCINE--TRNA-LIGASE-RXN
   a tRNAGly + glycine + ATP => a glycyl-[tRNAGly] + diphosphate + AMP  (cytosol)
   Genes: (A_nodosum_M_contig637_7_1 and A_nodosum_M_contig13071_1_1) or (A_nodosum_M_contig5893_2_7 and A_nodosum_M_contig7000_3_1) or (A_nodosum_M_contig13071_1_1) or (A_nodosum_M_contig1178_14_4) or (A_nodosum_M_contig7000_3_1) or (A_nodosum_M_contig637_7_1) or (A_nodosum_M_contig713_13_3)

9. HISTIDINE--TRNA-LIGASE-RXN
   a tRNAHis + L-histidine + ATP => an L-histidyl-[tRNAHis] + diphosphate + AMP  (cytosol)
   Genes: (A_nodosum_M_contig314_49_4) or (A_nodosum_M_contig104_85_5) or (A_nodosum_M_contig1166_8_15)

10. ISOLEUCINE--TRNA-LIGASE-RXN
   a tRNAIle + L-isoleucine + ATP => an L-isoleucyl-[tRNAIle] + diphosphate + AMP  (cytosol)
   Genes: (A_nodosum_M_contig361_4_6) or (A_nodosum_M_contig34_58_2) or (A_nodosum_M_contig534_21_1) or (A_nodosum_M_contig257_10_127) or (A_nodosum_M_contig92_44_22) or (A_nodosum_M_contig34_63_1) or (A_nodosum_M_contig602_10_1)

11. L-leucine:tRNALeu ligase (AMP-forming) (LEUCINE--TRNA-LIGASE-RXN)
   a tRNALeu + L-leucine + ATP => an L-leucyl-[tRNALeu] + diphosphate + AMP  (cytosol)
   Genes: (A_nodosum_M_contig332_35_2) or (A_nodosum_M_contig34_63_1)

12. L-lysine-transfer RNA ligase (LYSINE--TRNA-LIGASE-RXN)
   L-lysine + a tRNALys + ATP => an L-lysyl-[tRNALys] + diphosphate + AMP  (cytosol)
   Genes: (A_nodosum_M_contig265_43_2) or (A_nodosum_M_contig322_15_2) or (A_nodosum_M_contig318_72_1 and A_nodosum_M_contig7742_1_1) or (A_nodosum_M_contig892_19_1) or (A_nodosum_M_contig6968_1_1)

13. L-methionine:tRNAMet ligase (AMP-forming) (METHIONINE--TRNA-LIGASE-RXN)
   elongator tRNAMet + ATP + L-methionine => an L-methionyl-[elongator tRNAMet] + diphosphate + AMP  (cytosol)
   Genes: (A_nodosum_M_contig9559_2_2) or (A_nodosum_M_contig1798_11_1) or (A_nodosum_M_contig319_2_2 and A_nodosum_M_contig3507_12_1) or (A_nodosum_M_contig7642_7_1 and A_nodosum_M_contig2633_11_1) or (A_nodosum_M_contig132_30_1) or (A_nodosum_M_contig1227_29_3) or (A_nodosum_M_contig1227_29_3 and A_nodosum_M_contig1798_11_1) or (A_nodosum_M_contig2819_3_1 and A_nodosum_M_contig7784_3_1 and A_nodosum_M_contig1420_7_2) or (A_nodosum_M_contig3507_12_1) or (A_nodosum_M_contig474_21_4) or (A_nodosum_M_contig96_55_2) or (A_nodosum_M_contig103_38_1 and A_nodosum_M_contig10361_4_2) or (A_nodosum_M_contig544_24_2)

14. L-phenylalanine:tRNAPhe ligase (AMP-forming) (PHENYLALANINE--TRNA-LIGASE-RXN)
   a tRNAPhe + L-phenylalanine + ATP => an L-phenylalanyl-[tRNAPhe] + diphosphate + AMP  (cytosol)
   Genes: (A_nodosum_M_contig98_82_1) or (A_nodosum_M_contig272_2_1) or (A_nodosum_M_contig989_18_2) or (A_nodosum_M_contig1683_14_1) or (A_nodosum_M_contig307_24_4) or (A_nodosum_M_contig204_37_1)

15. L-proline:tRNAPro ligase (AMP-forming) (PROLINE--TRNA-LIGASE-RXN)
   a tRNAPro + L-proline + ATP => an L-prolyl-[tRNAPro] + diphosphate + AMP  (cytosol)
   Genes: (A_nodosum_M_contig318_41_2) or (A_nodosum_M_contig2912_7_3) or (A_nodosum_M_contig626_15_2) or (A_nodosum_M_contig6620_2_1 and A_nodosum_M_contig59_90_1) or (A_nodosum_M_contig166_4_3) or (A_nodosum_M_contig66_100_2) or (A_nodosum_M_contig132_30_1) or (A_nodosum_M_contig8484_1_3 and A_nodosum_M_contig4012_6_1 and A_nodosum_M_contig10259_1_1 and A_nodosum_M_contig8484_1_4) or (A_nodosum_M_contig4012_6_1 and A_nodosum_M_contig10259_1_1) or (A_nodosum_M_contig223_33_1) or (A_nodosum_M_contig278_35_1 and A_nodosum_M_contig11_72_1) or (A_nodosum_M_contig10259_1_1)

16. RXN-16165
   initiator tRNAMet + L-methionine + ATP => an L-methionyl-[initiator tRNAMet] + diphosphate + AMP  (cytosol)
   Genes: (A_nodosum_M_contig319_2_2 and A_nodosum_M_contig3507_12_1) or (A_nodosum_M_contig9559_2_2) or (A_nodosum_M_contig1798_11_1) or (A_nodosum_M_contig7642_7_1 and A_nodosum_M_contig2633_11_1) or (A_nodosum_M_contig132_30_1) or (A_nodosum_M_contig3507_12_1) or (A_nodosum_M_contig2819_3_1 and A_nodosum_M_contig7784_3_1 and A_nodosum_M_contig1420_7_2) or (A_nodosum_M_contig474_21_4) or (A_nodosum_M_contig96_55_2) or (A_nodosum_M_contig103_38_1 and A_nodosum_M_contig10361_4_2) or (A_nodosum_M_contig544_24_2) or (A_nodosum_M_contig1227_29_3) or (A_nodosum_M_contig1227_29_3 and A_nodosum_M_contig1798_11_1)

17. L-serine:tRNASer ligase (AMP-forming) (SERINE--TRNA-LIGASE-RXN)
   a tRNAser + L-serine + ATP => an L-seryl-[tRNAser] + diphosphate + AMP  (cytosol)
   Genes: (A_nodosum_M_contig171_64_3) or (A_nodosum_M_contig166_4_3) or (A_nodosum_M_contig49_97_1) or (A_nodosum_M_contig1413_20_1) or (A_nodosum_M_contig265_43_2) or (A_nodosum_M_contig587_40_1) or (A_nodosum_M_contig1413_20_1 and A_nodosum_M_contig49_97_1)

18. L-threonine:tRNAThr ligase (AMP-forming) (THREONINE--TRNA-LIGASE-RXN)
   a tRNAThr + L-threonine + ATP => an L-threonyl-[tRNAThr] + diphosphate + AMP  (cytosol)
   Genes: (A_nodosum_M_contig26_76_3) or (A_nodosum_M_contig5050_6_2) or (A_nodosum_M_contig935_8_1) or (A_nodosum_M_contig1413_20_1) or (A_nodosum_M_contig49_97_1) or (A_nodosum_M_contig172_51_1 and A_nodosum_M_contig2087_18_1) or (A_nodosum_M_contig4351_5_1) or (A_nodosum_M_contig905_8_1) or (A_nodosum_M_contig265_43_2) or (A_nodosum_M_contig1413_20_1 and A_nodosum_M_contig49_97_1)

19. L-tryptophan-tRNATrp ligase (AMP-forming) (TRYPTOPHAN--TRNA-LIGASE-RXN)
   L-tryptophan + a tRNATrp + ATP => AMP + diphosphate + an L-tryptophanyl-[tRNATrp]  (cytosol)
   Genes: (A_nodosum_M_contig36_19_1) or (A_nodosum_M_contig75_98_1) or (A_nodosum_M_contig396_25_1)

20. L-tyrosine:tRNATyr ligase (AMP-forming) (TYROSINE--TRNA-LIGASE-RXN)
   a tRNATyr + L-tyrosine + ATP => an L-tyrosyl-[tRNATyr] + diphosphate + AMP  (cytosol)
   Genes: (A_nodosum_M_contig27_113_1) or (A_nodosum_M_contig49_97_1) or (A_nodosum_M_contig1413_20_1) or (A_nodosum_M_contig2819_3_1 and A_nodosum_M_contig7784_3_1 and A_nodosum_M_contig1420_7_2) or (A_nodosum_M_contig265_43_2) or (A_nodosum_M_contig88_42_1) or (A_nodosum_M_contig1615_16_2) or (A_nodosum_M_contig96_55_2) or (A_nodosum_M_contig544_24_2) or (A_nodosum_M_contig474_21_4) or (A_nodosum_M_contig1413_20_1 and A_nodosum_M_contig49_97_1) or (A_nodosum_M_contig473_10_1) or (A_nodosum_M_contig319_2_2 and A_nodosum_M_contig3507_12_1) or (A_nodosum_M_contig1420_7_2 and A_nodosum_M_contig12724_1_1 and A_nodosum_M_contig7784_3_1 and A_nodosum_M_contig96_55_2 and A_nodosum_M_contig2819_3_1) or (A_nodosum_M_contig1227_29_3) or (A_nodosum_M_contig12724_1_1) or (A_nodosum_M_contig474_21_4 and A_nodosum_M_contig544_24_2)

21. L-valine:tRNAVal ligase (AMP-forming) (VALINE--TRNA-LIGASE-RXN)
   a tRNAVal + L-valine + ATP => an L-valyl-[tRNAVal] + diphosphate + AMP  (cytosol)
   Genes: (A_nodosum_M_contig265_43_2) or (A_nodosum_M_contig763_16_2) or (A_nodosum_M_contig34_63_1) or (A_nodosum_M_contig697_16_5) or (A_nodosum_M_contig767_8_1) or (A_nodosum_M_contig1413_20_1) or (A_nodosum_M_contig49_97_1) or (A_nodosum_M_contig3340_9_1) or (A_nodosum_M_contig51_119_1) or (A_nodosum_M_contig1413_20_1 and A_nodosum_M_contig49_97_1) or (A_nodosum_M_contig234_39_1) or (A_nodosum_M_contig1615_16_2) or (A_nodosum_M_contig767_14_1) or (A_nodosum_M_contig1722_12_1)